MapMan bin: RNA processing > organelle machinery > pre-mRNA splicing > plastidial RNA splicing > splicing factor (OTP70)
Species: Punica granatum
Database: MapMan bin assignment (PLAZA 5.0)
Identifier: 16.11.4.1.5
Parent bin: RNA processing > organelle machinery > pre-mRNA splicing > plastidial RNA splicing

Genes assigned to this bin (1):
- PGR142G2121
